Organism: Streptomyces puniciscabiei. Proteins placed by automatic annotation (unreviewed entries).

Sub-pathway: ppGpp from GTP
Step 1 of 2: GTP diphosphokinase (EC 2.7.6.5). Genes: FB563_5481 (A0A542UMQ6)
  GTP + ATP = guanosine 3'-diphosphate 5'-triphosphate + AMP [RHEA:22088]

Pathway: ppGpp biosynthesis (purine metabolism) in Streptomyces puniciscabiei.
